A KEGG organism pathway
Organism: Prodigiosinella confusarubida ATCC 39006 (Prokaryotes > Bacteria > Enterobacteria > Prodigiosinella)
Projected from a reference pathway through KEGG orthologs, so not all of it need apply to this organism.

Reaction sequence 1:
(1) L-Glutamate => 4-Aminobutanoate. L-Glutamate <=> 4-Aminobutanoate + CO2 (R00261, EC 4.1.1.15). Catalysed by glutamate decarboxylase: CWC46_20585.
(2) 4-Aminobutanoate <=> Succinate semialdehyde. 4-Aminobutanoate + 2-Oxoglutarate <=> Succinate semialdehyde + L-Glutamate (R01648, EC 2.6.1.19). Catalysed by 4-aminobutyrate aminotransferase: CWC46_12690; 4-aminobutyrate aminotransferase / (S)-3-amino-2-methylpropionate transaminase / 5-aminovalerate transaminase: gabT (CWC46_17065).
(3) Succinate semialdehyde => Succinate. Succinate semialdehyde + NAD+ + H2O <=> Succinate + NADH + H+ (R00713, EC 1.2.1.16). Catalysed by succinate-semialdehyde dehydrogenase / glutarate-semialdehyde dehydrogenase: CWC46_09900, gabD (CWC46_12695). Alternatively: Succinate semialdehyde + NADP+ + H2O <=> Succinate + NADPH + H+ (R00714, EC 1.2.1.16, 1.2.1.79). Catalysed by succinate-semialdehyde dehydrogenase / glutarate-semialdehyde dehydrogenase: CWC46_09900, gabD.

Further reactions:
  L-Glutamate <=> Ammonia + 2-Oxoglutarate. L-Glutamate + NADP+ + H2O <=> 2-Oxoglutarate + Ammonia + NADPH + H+ (R00248, EC 1.4.1.13). Catalysed by glutamate synthase (NADPH) large chain: CWC46_00380; glutamate synthase (NADPH) small chain: CWC46_00385.
  L-Glutamine + 2-Oxoglutarate => L-Glutamate. 2 L-Glutamate + NADP+ <=> L-Glutamine + 2-Oxoglutarate + NADPH + H+ (R00114, EC 1.4.1.13). Catalysed by glutamate synthase (NADPH) large chain: CWC46_00380; glutamate synthase (NADPH) small chain: CWC46_00385.
  L-Glutamate => L-Glutamine. ATP + L-Glutamate + Ammonia <=> ADP + Orthophosphate + L-Glutamine (R00253, EC 6.3.1.2). Catalysed by glutamine synthetase: glnA (CWC46_02175).
  L-Glutamine => Ammonia + L-Glutamate. L-Glutamine + H2O <=> L-Glutamate + Ammonia (R00256, EC 6.3.5.5). Catalysed by carbamoyl-phosphate synthase large subunit: carB (CWC46_05910); carbamoyl-phosphate synthase small subunit: CWC46_05905.
  L-Glutamine => Carbamoyl phosphate. 2 ATP + L-Glutamine + HCO3- + H2O <=> 2 ADP + Orthophosphate + L-Glutamate + Carbamoyl phosphate (R00575, EC 6.3.5.5). Catalysed by carbamoyl-phosphate synthase large subunit: carB; carbamoyl-phosphate synthase small subunit: CWC46_05905.
  2-Oxoglutaramate => 2-Oxoglutarate. 2-Oxoglutaramate + H2O <=> 2-Oxoglutarate + Ammonia (R00269, EC 3.5.1.3). Catalysed by omega-amidase: CWC46_07605.
  L-Glutamine => D-Glucosamine 6-phosphate. L-Glutamine + D-Fructose 6-phosphate <=> L-Glutamate + D-Glucosamine 6-phosphate (R00768, EC 2.6.1.16). Catalysed by glutamine---fructose-6-phosphate transaminase (isomerizing): glmS (CWC46_02570).
  L-Glutamine => 5-Phosphoribosylamine. 5-Phosphoribosylamine + Diphosphate + L-Glutamate <=> L-Glutamine + 5-Phospho-alpha-D-ribose 1-diphosphate + H2O (R01072, EC 2.4.2.14). Catalysed by amidophosphoribosyltransferase: CWC46_10330.
  (S)-1-Pyrroline-5-carboxylate <=> L-Glutamate. (S)-1-Pyrroline-5-carboxylate + NAD+ + 2 H2O <=> L-Glutamate + NADH + H+ (R00707, EC 1.2.1.88). Catalysed by RHH-type transcriptional regulator, proline utilization regulon repressor / proline dehydrogenase / delta 1-pyrroline-5-carboxylate dehydrogenase: putA (CWC46_03770).
  (S)-1-Pyrroline-5-carboxylate <=> L-Glutamate. (S)-1-Pyrroline-5-carboxylate + NADP+ + 2 H2O <=> L-Glutamate + NADPH + H+ (R00708, EC 1.2.1.88). Catalysed by RHH-type transcriptional regulator, proline utilization regulon repressor / proline dehydrogenase / delta 1-pyrroline-5-carboxylate dehydrogenase: putA.
  L-Alanine <=> Pyruvate. L-Alanine + 2-Oxoglutarate <=> Pyruvate + L-Glutamate (R00258, EC 2.6.1.2). Catalysed by alanine-synthesizing transaminase: CWC46_10435.
  2-Oxosuccinamate => Oxaloacetate. 2-Oxosuccinamate + H2O <=> Oxaloacetate + Ammonia (R00348, EC 3.5.1.3). Catalysed by omega-amidase: CWC46_07605.
  L-Aspartate <=> Oxaloacetate. L-Aspartate + 2-Oxoglutarate <=> Oxaloacetate + L-Glutamate (R00355, EC 2.6.1.1). Catalysed by aspartate aminotransferase: CWC46_15040, CWC46_03450; aspartate aminotransferase: CWC46_11975.
  L-Aspartate => Oxaloacetate. L-Aspartate + H2O + Oxygen <=> Oxaloacetate + Ammonia + Hydrogen peroxide (R00357, EC 1.4.3.16). Catalysed by L-aspartate oxidase: CWC46_08840.
  L-Asparagine => L-Aspartate. L-Asparagine + H2O <=> L-Aspartate + Ammonia (R00485, EC 3.5.1.1). Catalysed by L-asparaginase: CWC46_19225, CWC46_14025; L-asparaginase / beta-aspartyl-peptidase: CWC46_01695.
  L-Aspartate => Fumarate. L-Aspartate <=> Fumarate + Ammonia (R00490, EC 4.3.1.1). Catalysed by aspartate ammonia-lyase: aspA (CWC46_00005), aspA (CWC46_22390).
  L-Aspartate <=> D-Aspartate (R00491, EC 5.1.1.13). Catalysed by aspartate racemase: CWC46_17430.
  L-Aspartate <=> L-Asparagine. ATP + L-Aspartate + L-Glutamine + H2O <=> AMP + Diphosphate + L-Asparagine + L-Glutamate (R00578, EC 6.3.5.4). Catalysed by asparagine synthase (glutamine-hydrolysing): asnB (CWC46_18255).
  L-Aspartate => N6-(1,2-Dicarboxyethyl)-AMP. GTP + IMP + L-Aspartate <=> GDP + Orthophosphate + N6-(1,2-Dicarboxyethyl)-AMP (R01135, EC 6.3.4.4). Catalysed by adenylosuccinate synthase: CWC46_05585.
  N6-(1,2-Dicarboxyethyl)-AMP => Fumarate. N6-(1,2-Dicarboxyethyl)-AMP <=> Fumarate + AMP (R01083, EC 4.3.2.2). Catalysed by adenylosuccinate lyase: CWC46_14735.
  L-Aspartate => N-Carbamoyl-L-aspartate. Carbamoyl phosphate + L-Aspartate <=> Orthophosphate + N-Carbamoyl-L-aspartate (R01397, EC 2.1.3.2). Catalysed by aspartate carbamoyltransferase catalytic subunit: CWC46_05165; aspartate carbamoyltransferase regulatory subunit: CWC46_05160.
  L-Aspartate => N-(L-Arginino)succinate. ATP + L-Citrulline + L-Aspartate <=> AMP + Diphosphate + N-(L-Arginino)succinate (R01954, EC 6.3.4.5). Catalysed by argininosuccinate synthase: CWC46_01315, CWC46_19295.
  N-(L-Arginino)succinate => Fumarate. N-(L-Arginino)succinate <=> Fumarate + L-Arginine (R01086, EC 4.3.2.1). Catalysed by argininosuccinate lyase: CWC46_01995, argH (CWC46_04485).

Compounds on the reference map, across all species:
Ammonia; Pyruvate; L-Glutamate; 2-Oxoglutarate; Oxaloacetate; L-Alanine; Succinate; L-Aspartate; L-Glutamine; Fumarate; L-Asparagine; Citrate; Carbamoyl phosphate; Succinate semialdehyde; 4-Aminobutanoate; D-Glucosamine 6-phosphate; D-Aspartate; N-Carbamoyl-L-aspartate; 2-Oxoglutaramate; N-Acetyl-L-aspartate; 2-Oxosuccinamate; 5-Phosphoribosylamine; N-(L-Arginino)succinate; N6-(1,2-Dicarboxyethyl)-AMP; (S)-1-Pyrroline-5-carboxylate; N-Acetylaspartylglutamate; beta-Citryl-L-glutamate; N-Acetylaspartylglutamylglutamate

This pathway is Alanine, aspartate and glutamate metabolism - Prodigiosinella confusarubida ATCC 39006.
KEGG pathway serq00250
Class: Metabolism > Amino acid metabolism

Modules complete in this genome:
  GABA (gamma-Aminobutyrate) shunt (M00027)

Related pathways:
  Glycolysis / Gluconeogenesis; Citrate cycle (TCA cycle); Arginine biosynthesis; Purine metabolism; Pyrimidine metabolism; Glycine, serine and threonine metabolism; Monobactam biosynthesis; Lysine biosynthesis; Arginine and proline metabolism; Histidine metabolism; beta-Alanine metabolism; Cyanoamino acid metabolism; D-Amino acid metabolism; Glutathione metabolism; Amino sugar and nucleotide sugar metabolism; Pyruvate metabolism; Glyoxylate and dicarboxylate metabolism; Butanoate metabolism; C5-Branched dibasic acid metabolism; Nicotinate and nicotinamide metabolism; Pantothenate and CoA biosynthesis; Porphyrin metabolism; Nitrogen metabolism
